Organism: Pseudolysinimonas yzui. Proteins placed by automatic annotation (unreviewed entries).

Sub-pathway: N(2)-acetyl-L-ornithine from L-glutamate
Step 1 of 4: amino-acid N-acetyltransferase (EC 2.3.1.1); glutamate N-acetyltransferase (EC 2.3.1.35). Genes: argJ (GCM10011600_10130, A0A8J3GPJ1)
  L-glutamate + acetyl-CoA = N-acetyl-L-glutamate + CoA + H(+) [RHEA:24292]
  N(2)-acetyl-L-ornithine + L-glutamate = N-acetyl-L-glutamate + L-ornithine [RHEA:15349]
Step 2 of 4: acetylglutamate kinase (EC 2.7.2.8). Genes: argB (GCM10011600_10120, A0A8J3GPG3)
  N-acetyl-L-glutamate + ATP = N-acetyl-L-glutamyl 5-phosphate + ADP [RHEA:14629]
Step 3 of 4: N-acetyl-gamma-glutamyl-phosphate reductase (EC 1.2.1.38). Genes: argC (GCM10011600_10140, A0A8J3M395)
  N-acetyl-L-glutamate 5-semialdehyde + phosphate + NADP(+) = N-acetyl-L-glutamyl 5-phosphate + NADPH + H(+) [RHEA:21588]

Sub-pathway: carbamoyl phosphate from bicarbonate
Step 1 of 1: carbamoyl-phosphate synthase (glutamine-hydrolyzing) (EC 6.3.5.5). Genes: carA (GCM10011600_07230, A0A8J3GNX1)
  hydrogencarbonate + L-glutamine + 2 ATP + H2O = carbamoyl phosphate + L-glutamate + 2 ADP + phosphate + 2 H(+) [RHEA:18633]
  L-glutamine + H2O = L-glutamate + NH4(+) [RHEA:15889]
Step 1 of 1: carbamoyl-phosphate synthase (glutamine-hydrolyzing) (EC 6.3.5.5); carbamoyl-phosphate synthase (ammonia) (EC 6.3.4.16). Genes: carB (GCM10011600_07240, A0A8J3GNY7)
  hydrogencarbonate + L-glutamine + 2 ATP + H2O = carbamoyl phosphate + L-glutamate + 2 ADP + phosphate + 2 H(+) [RHEA:18633]
  hydrogencarbonate + NH4(+) + 2 ATP = carbamoyl phosphate + 2 ADP + phosphate + 2 H(+) [RHEA:18029]

Sub-pathway: L-arginine from L-ornithine and carbamoyl phosphate
Step 2 of 3: argininosuccinate synthase (EC 6.3.4.5). Genes: argG (GCM10011600_10080, A0A8J3GPD7)
  L-citrulline + L-aspartate + ATP = 2-(N(omega)-L-arginino)succinate + AMP + diphosphate + H(+) [RHEA:10932]
Step 3 of 3: argininosuccinate lyase (EC 4.3.2.1). Genes: argH (GCM10011600_10070, A0A8J3M0U7)
  2-(N(omega)-L-arginino)succinate = fumarate + L-arginine [RHEA:24020]

Pathway: L-arginine biosynthesis (amino-acid biosynthesis) in Pseudolysinimonas yzui.
